RNA biosynthesis > RNA polymerase II-dependent transcription > transcription elongation > SPT6-IWS1 transcription elongation complex
Citrus clementina, MapMan bin assignment (PLAZA 5.0)

Identifier: 15.3.5.4
Parent bin: RNA biosynthesis > RNA polymerase II-dependent transcription > transcription elongation
Child terms with annotated genes: RNA biosynthesis > RNA polymerase II-dependent transcription > transcription elongation > SPT6-IWS1 transcription elongation complex > component SPT6 (1); RNA biosynthesis > RNA polymerase II-dependent transcription > transcription elongation > SPT6-IWS1 transcription elongation complex > component IWS1 (1)

RNA biosynthesis > RNA polymerase II-dependent transcription > transcription elongation > SPT6-IWS1 transcription elongation complex > component SPT6 (1):
Ciclev10013566m.g

RNA biosynthesis > RNA polymerase II-dependent transcription > transcription elongation > SPT6-IWS1 transcription elongation complex > component IWS1 (1):
- LOC18042759 (protein IWS1 homolog 1)
